Coenzyme A biosynthesis in Leptospira biflexa serovar Patoc strain 'Patoc 1 (Paris)'

Class: Cofactor biosynthesis. Proteins placed by automatic annotation (unreviewed entries).

Sub-pathway: CoA from (R)-pantothenate
Step 1 of 5: pantothenate kinase (EC 2.7.1.33). Genes: coaX (LEPBI_I3272, B0SQU0)
  (R)-pantothenate + ATP = (R)-4'-phosphopantothenate + ADP + H(+) [RHEA:16373]
Step 5 of 5: dephospho-CoA kinase (EC 2.7.1.24). Genes: coaE (LEPBI_I1450, B0SPZ2)
  3'-dephospho-CoA + ATP = ADP + CoA + H(+) [RHEA:18245]
